Sphingolipid metabolism - Phanerochaete carnosa
KEGG pathway pco00600
Organism: Phanerochaete carnosa (Eukaryotes > Fungi > Basidiomycetes > Agaricomycetes)
The steps and any description are KEGG's general ones. This genome's genes are matched to them by orthology.
Class: Metabolism > Lipid metabolism

[Sphingosine biosynthesis (module M00099, complete in this genome)]
1. Palmitoyl-CoA => 3-Dehydrosphinganine. Palmitoyl-CoA + L-Serine <=> 3-Dehydrosphinganine + CoA + CO2 (R01281, EC 2.3.1.50). Catalysed by serine palmitoyltransferase: PHACADRAFT_254057, PHACADRAFT_254708.
2. 3-Dehydrosphinganine => Sphinganine. Sphinganine + NADP+ <=> 3-Dehydrosphinganine + NADPH + H+ (R02978, EC 1.1.1.102). Catalysed by 3-dehydrosphinganine reductase: PHACADRAFT_255059.
3. Sphinganine => Dihydroceramide. Acyl-CoA + Sphinganine <=> CoA + Dihydroceramide (R06517, EC 2.3.1.297). Catalysed by very-long-chain ceramide synthase: PHACADRAFT_120551, PHACADRAFT_249523, PHACADRAFT_250617.
4. Dihydroceramide => N-Acylsphingosine. Dihydroceramide + 2 Ferrocytochrome b5 + Oxygen + 2 H+ <=> N-Acylsphingosine + 2 Ferricytochrome b5 + 2 H2O (R06519, EC 1.14.19.17). Catalysed by sphingolipid 4-desaturase/C4-monooxygenase: PHACADRAFT_253646.
5. N-Acylsphingosine => Sphingosine. N-Acylsphingosine + H2O <=> Fatty acid + Sphingosine (R01494, EC 3.5.1.23). Catalysed by neutral ceramidase: PHACADRAFT_163865, PHACADRAFT_167760.

[Sphingosine degradation (module M00100, complete in this genome)]
1. Sphingosine => Sphingosine 1-phosphate. Sphingosine + ATP <=> Sphingosine 1-phosphate + ADP (R01926, EC 2.7.1.91). Catalysed by sphingosine kinase: PHACADRAFT_256300.
2. Sphingosine 1-phosphate => Ethanolamine phosphate. Sphingosine 1-phosphate <=> Ethanolamine phosphate + Hexadecenal (R06516, EC 4.1.2.27). Catalysed by sphinganine-1-phosphate aldolase: PHACADRAFT_258725.

[Further reactions]
N-Acylsphingosine => Glucosylceramide. UDP-glucose + N-Acylsphingosine <=> UDP + Glucosylceramide (R01497, EC 2.4.1.80). Catalysed by ceramide glucosyltransferase: PHACADRAFT_247835.
Dihydroceramide => Sphinganine. Dihydroceramide + H2O <=> Fatty acid + Sphinganine (R06518, EC 3.5.1.23). Catalysed by dihydroceramidase: PHACADRAFT_156863; neutral ceramidase: PHACADRAFT_163865, PHACADRAFT_167760.
Sphinganine => Sphinganine 1-phosphate. ATP + Sphinganine <=> ADP + Sphinganine 1-phosphate (R02976, EC 2.7.1.91). Catalysed by sphingosine kinase: PHACADRAFT_256300.
Sphinganine 1-phosphate => Ethanolamine phosphate. Sphinganine 1-phosphate <=> Ethanolamine phosphate + Hexadecanal (R02464, EC 4.1.2.27). Catalysed by sphinganine-1-phosphate aldolase: PHACADRAFT_258725.
Sphinganine 1-phosphate => Sphinganine. Sphinganine 1-phosphate + H2O <=> Sphinganine + Orthophosphate (R06520, EC 3.1.3.4, 3.1.3.-). Catalysed by dihydrosphingosine 1-phosphate phosphatase: PHACADRAFT_253476.
Sphinganine => Phytosphingosine. Sphinganine + 2 Ferrocytochrome b5 + Oxygen + 2 H+ <=> Phytosphingosine + 2 Ferricytochrome b5 + H2O (R06525, EC 1.14.18.5). Catalysed by sphinganine C4-monooxygenase: PHACADRAFT_263621.
Phytosphingosine => Phytoceramide. C26-CoA + Phytosphingosine <=> CoA + Phytoceramide (R06527, EC 2.3.1.297). Catalysed by very-long-chain ceramide synthase: PHACADRAFT_120551, PHACADRAFT_249523, PHACADRAFT_250617.
Phytoceramide => Phytosphingosine. Phytoceramide + H2O <=> Fatty acid + Phytosphingosine (R06528, EC 3.5.1.23). Catalysed by neutral ceramidase: PHACADRAFT_163865, PHACADRAFT_167760.
Dihydroceramide => Phytoceramide. Dihydroceramide + 2 Ferrocytochrome b5 + Oxygen + 2 H+ <=> Phytoceramide + 2 Ferricytochrome b5 + H2O (R06526, EC 1.14.18.5). Catalysed by sphinganine C4-monooxygenase: PHACADRAFT_263621.
Sphingomyelin => N-Acylsphingosine. Sphingomyelin + H2O <=> N-Acylsphingosine + Choline phosphate (R02541, EC 3.1.4.12). Catalysed by sphingomyelin phosphodiesterase: PHACADRAFT_263949, PHACADRAFT_106798; sphingomyelin phosphodiesterase 2: PHACADRAFT_168818.
Digalactosylceramide => Galactosylceramide. Digalactosylceramide + H2O <=> Galactosylceramide + D-Galactose (R04019, EC 3.2.1.22). Catalysed by alpha-galactosidase: PHACADRAFT_251888, PHACADRAFT_247121, PHACADRAFT_210357.
Glucosylceramide => N-Acylsphingosine. Glucosylceramide + H2O <=> D-Glucose + N-Acylsphingosine (R01498, EC 3.2.1.45). Catalysed by glucosylceramidase: PHACADRAFT_264999.
Gangliotriaosylceramide-II3 sulfate => Lactosylceramide sulfate. Gangliotriaosylceramide-II3 sulfate + H2O <=> Lactosylceramide sulfate + N-Acetyl-D-galactosamine (R12963, EC 3.2.1.52). Catalysed by hexosaminidase: PHACADRAFT_265478, PHACADRAFT_131613, PHACADRAFT_173171.
Globoside => alpha-D-Galactosyl-(1->4)-beta-D-galactosyl-(1->4)-beta-D-glucosyl-(1<->1)-ceramide. alpha-D-Galactosyl-(1->4)-beta-D-galactosyl-(1->4)-beta-D-glucosyl-(1<->1)-ceramide + N-Acetyl-D-galactosamine <=> Globoside + H2O (R04184, EC 3.2.1.52). Catalysed by hexosaminidase: PHACADRAFT_265478, PHACADRAFT_131613, PHACADRAFT_173171.
alpha-D-Galactosyl-(1->4)-beta-D-galactosyl-(1->4)-beta-D-glucosyl-(1<->1)-ceramide => Lactosylceramide. alpha-D-Galactosyl-(1->4)-beta-D-galactosyl-(1->4)-beta-D-glucosyl-(1<->1)-ceramide + H2O <=> D-Galactose + Lactosylceramide (R03618, EC 3.2.1.22). Catalysed by alpha-galactosidase: PHACADRAFT_251888, PHACADRAFT_247121, PHACADRAFT_210357.
N-Acetyl-D-galactosaminyl-(N-acetylneuraminyl)-D-galactosyl-D-glucosylceramide => GM3. N-Acetyl-D-galactosaminyl-(N-acetylneuraminyl)-D-galactosyl-D-glucosylceramide + H2O <=> GM3 + N-Acetyl-D-galactosamine (R04586, EC 3.2.1.52). Catalysed by hexosaminidase: PHACADRAFT_265478, PHACADRAFT_131613, PHACADRAFT_173171.
GA2 => Lactosylceramide. GA2 + H2O <=> Lactosylceramide + N-Acetyl-D-galactosamine (R03492, EC 3.2.1.52). Catalysed by hexosaminidase: PHACADRAFT_265478, PHACADRAFT_131613, PHACADRAFT_173171.
D-Glucosylsphingosine => Sphingosine. D-Glucosylsphingosine + H2O <=> D-Glucose + Sphingosine (R13178, EC 3.2.1.45). Catalysed by glucosylceramidase: PHACADRAFT_264999.

[Compounds on the reference map, across all species]
L-Serine; Palmitoyl-CoA; N-Acylsphingosine; Sphingosine; Ethanolamine phosphate; Sphingomyelin; Sphinganine; Sphinganine 1-phosphate; Glucosylceramide; Lactosylceramide; Psychosine; Galactosylceramide; 3-Dehydrosphinganine; Ceramide 1-phosphate; D-Glucosylsphingosine; Globoside; Lactosylceramide sulfate; Sphingosyl-phosphocholine; GM3; alpha-D-Galactosyl-(1->4)-beta-D-galactosyl-(1->4)-beta-D-glucosyl-(1<->1)-ceramide; N-Acetyl-D-galactosaminyl-(N-acetylneuraminyl)-D-galactosyl-D-glucosylceramide; D-Galactosyl-N-acetyl-D-galactosaminyl-(N-acetylneuraminyl)-D-galactosyl-D-glucosylceramide; Ceramide 2-aminoethylphosphonate; Ceramide phosphoethanolamine; Sphingosine 1-phosphate; Sulfatide; Digalactosylceramide; Digalactosylceramide sulfate; GM4; GA2; GA1; Dihydroceramide; Phytosphingosine; Phytoceramide; Gangliotriaosylceramide-II3 sulfate

[Modules complete in this genome]
Sphingosine biosynthesis (M00099)
Sphingosine degradation (M00100)
Ceramide biosynthesis (M00094)

[Related pathways]
Glycine, serine and threonine metabolism; Glycosphingolipid biosynthesis - globo and isoglobo series; Glycosphingolipid biosynthesis - ganglio series
